One subsystem of AGORA2 Paeniclostridium sordellii UMC4404, a genome-scale metabolic model of Paeniclostridium sordellii UMC4404, version 2.01: 12 reactions and 14 genes.
Reactions are grouped by the subsystem they have in other AGORA2 strains.

1. Adenosylhomocysteinase, EC 3.3.1.1
   S-Adenosyl-L-homocysteine + H2O <=> Adenosine + L-homocysteine  (cytoplasm)
   Genes: Paeniclostridium_sordellii_UMC4404__.RAST.CDS.388
   MetaNetX MNXR578

2. 5-MethyltetrahydrofolateL-homocysteine S-methyltransferase, EC 2.1.1.13
   5-Methyltetrahydrofolate + L-homocysteine <=> H+ + L-methionine + 5,6,7,8-Tetrahydrofolate  (cytoplasm)
   Genes: Paeniclostridium_sordellii_UMC4404__.RAST.CDS.1384
   MetaNetX MNXR3495

3. Methionine Adenosyltransferase, EC 2.5.1.6
   ATP + H2O + L-methionine => S-Adenosyl-L-methionine + phosphate + Diphosphate  (cytoplasm)
   Genes: Paeniclostridium_sordellii_UMC4404__.RAST.CDS.3089 or Paeniclostridium_sordellii_UMC4404__.RAST.CDS.464
   Rhea 21083; KEGG R00177; MetaNetX MNXR101407

4. methionine g lyase, EC 4.4.1.11
   H2O + L-methionine => 2-Oxobutanoate + Methanethiol + Ammonium  (cytoplasm)
   MetaNetX MNXR83302

5. L-methionine-S-oxide reductase, reversible, EC 1.8.4.13, 1.8.4.14
   L-Methionine Sulfoxide + Reduced thioredoxin <=> H2O + L-methionine + Oxidized thioredoxin  (cytoplasm)
   Genes: Paeniclostridium_sordellii_UMC4404__.RAST.CDS.3172
   MetaNetX MNXR83306

6. cysteine synthase (Thiosulfate), EC 2.5.1.47
   O-Acetyl-L-serine + Reduced thioredoxin + thiosulfate(2-) <=> Acetate + L-cysteine + H+ + Sulfite + Oxidized thioredoxin  (cytoplasm)
   Genes: Paeniclostridium_sordellii_UMC4404__.RAST.CDS.1190
   MetaNetX MNXR82091

7. Cysteine Desulfhydrase, EC 4.4.1.1
   L-cysteine + H2O => Hydrogen sulfide + Ammonium + Pyruvate  (cytoplasm)
   Genes: Paeniclostridium_sordellii_UMC4404__.RAST.CDS.1786
   MetaNetX MNXR82085

8. cysteine synthase, EC 2.5.1.47
   O-Acetyl-L-serine + Hydrogen sulfide => Acetate + L-cysteine + H+  (cytoplasm)
   Genes: Paeniclostridium_sordellii_UMC4404__.RAST.CDS.1190
   MetaNetX MNXR30965

9. S-adenosylhomocysteine nucleosidase reversible, EC 3.2.2.9
   S-Adenosyl-L-homocysteine + H2O <=> Adenine + S-Ribosyl-L-homocysteine  (cytoplasm)
   Genes: (Paeniclostridium_sordellii_UMC4404__.RAST.CDS.2291 or Paeniclostridium_sordellii_UMC4404__.RAST.CDS.521 or Paeniclostridium_sordellii_UMC4404__.RAST.CDS.677) and (Paeniclostridium_sordellii_UMC4404__.RAST.CDS.2291 or Paeniclostridium_sordellii_UMC4404__.RAST.CDS.677 or Paeniclostridium_sordellii_UMC4404__.RAST.CDS.521)
   MetaNetX MNXR579

10. cystathionine b-lyase, EC 4.4.1.8
   L-cystathionine + H2O => L-homocysteine + Ammonium + Pyruvate  (cytoplasm)
   Genes: Paeniclostridium_sordellii_UMC4404__.RAST.CDS.1786
   MetaNetX MNXR93712

11. Serine acetyltransferase (EC 2.3.1.30)
   Acetyl-CoA + L-serine => O-Acetyl-L-serine + CoA  (cytoplasm)
   Genes: Paeniclostridium_sordellii_UMC4404__.RAST.CDS.1673 or Paeniclostridium_sordellii_UMC4404__.RAST.CDS.1191
   MetaNetX MNXR4808

12. L-Serine Ammonia-Lyase Ec:4.3.1.17
   L-serine => Ammonium + Pyruvate  (cytoplasm)
   Genes: Paeniclostridium_sordellii_UMC4404__.RAST.CDS.199 and Paeniclostridium_sordellii_UMC4404__.RAST.CDS.198
   MetaNetX MNXR84190

Genes: Paeniclostridium_sordellii_UMC4404__.RAST.CDS.388, Paeniclostridium_sordellii_UMC4404__.RAST.CDS.2291, Paeniclostridium_sordellii_UMC4404__.RAST.CDS.521, Paeniclostridium_sordellii_UMC4404__.RAST.CDS.677, Paeniclostridium_sordellii_UMC4404__.RAST.CDS.1786, Paeniclostridium_sordellii_UMC4404__.RAST.CDS.1190, Paeniclostridium_sordellii_UMC4404__.RAST.CDS.3089, Paeniclostridium_sordellii_UMC4404__.RAST.CDS.464, Paeniclostridium_sordellii_UMC4404__.RAST.CDS.3172, Paeniclostridium_sordellii_UMC4404__.RAST.CDS.1384, Paeniclostridium_sordellii_UMC4404__.RAST.CDS.1673, Paeniclostridium_sordellii_UMC4404__.RAST.CDS.1191, Paeniclostridium_sordellii_UMC4404__.RAST.CDS.199, Paeniclostridium_sordellii_UMC4404__.RAST.CDS.198

Subsystem: Methionine and cysteine metabolism